L-cysteine biosynthesis in Tolumonas osonensis

Class: Amino-acid biosynthesis. Proteins placed by automatic annotation (unreviewed entries).

Sub-pathway: L-cysteine from L-serine
Step 1 of 2: serine O-acetyltransferase (EC 2.3.1.30). Genes: HNR75_001233 (A0A841GJH0)
  L-serine + acetyl-CoA = O-acetyl-L-serine + CoA [RHEA:24560]
Step 2 of 2: cysteine synthase (EC 2.5.1.47). Genes: HNR75_000133 (A0A841G5Z6)
  O-acetyl-L-serine + hydrogen sulfide = L-cysteine + acetate [RHEA:14829]
